A KEGG organism pathway
Organism: Oceanirhabdus sp. W0125-5 (Prokaryotes > Bacteria > Clostridia > Oceanirhabdus)
Derived from the reference map by orthology, which does not show that the pathway is active here.
Only part of this genome's gene assignments is listed here.

Genes:
mraY (OW730_16860): phospho-N-acetylmuramoyl-pentapeptide-transferase [K01000; EC 2.7.8.13]
alr (OW730_11155): alanine racemase [K01775; EC 5.1.1.1]
OW730_06780: D-alanine--D-alanine ligase [K01921; EC 6.3.2.4]
OW730_16865: UDP-N-acetylmuramoyl-tripeptide--D-alanyl-D-alanine ligase [K01929; EC 6.3.2.10]

The pathway described above: Vancomycin resistance - Oceanirhabdus sp. W0125-5
KEGG pathway ocw01502
Class: Human Diseases > Drug resistance: antimicrobial
